Pathway: Lysine degradation - Yersinia rochesterensis
KEGG pathway ykr00310
Organism: Yersinia rochesterensis (Prokaryotes > Bacteria > Enterobacteria > Yersinia)
Projected from a reference pathway through KEGG orthologs, so not all of it need apply to this organism.
Class: Metabolism > Amino acid metabolism

[Reactions]
- 5-Oxopentanoate <=> Glutarate. 5-Oxopentanoate + NAD+ + H2O <=> Glutarate + NADH + H+ (R02401, EC 1.2.1.20). Catalysed by succinate-semialdehyde dehydrogenase / glutarate-semialdehyde dehydrogenase: CH54_2982.
- Crotonoyl-CoA => (S)-3-Hydroxybutanoyl-CoA. (S)-3-Hydroxybutanoyl-CoA <=> Crotonoyl-CoA + H2O (R03026, EC 4.2.1.17). Catalysed by 3-hydroxyacyl-CoA dehydrogenase / enoyl-CoA hydratase / 3-hydroxybutyryl-CoA epimerase: fadJ (CH54_3859); 3-hydroxyacyl-CoA dehydrogenase / enoyl-CoA hydratase / 3-hydroxybutyryl-CoA epimerase / enoyl-CoA isomerase: fadB (CH54_2852).
- (S)-3-Hydroxybutanoyl-CoA <=> Acetoacetyl-CoA. (S)-3-Hydroxybutanoyl-CoA + NAD+ <=> Acetoacetyl-CoA + NADH + H+ (R01975, EC 1.1.1.35). Catalysed by 3-hydroxyacyl-CoA dehydrogenase / enoyl-CoA hydratase / 3-hydroxybutyryl-CoA epimerase: fadJ; 3-hydroxyacyl-CoA dehydrogenase / enoyl-CoA hydratase / 3-hydroxybutyryl-CoA epimerase / enoyl-CoA isomerase: fadB.
- L-Lysine <=> D-Lysine (R00460, EC 5.1.1.10). Catalysed by amino-acid racemase: CH54_3871.
- 2-Oxoadipate => (R)-2-Hydroxyglutarate. 2-Oxoadipate + Oxygen <=> (R)-2-Hydroxyglutarate + CO2 (R13011, EC 1.13.11.93). Catalysed by 2-oxoadipate dioxygenase/decarboxylase: CH54_4101.
- (R)-2-Hydroxyglutarate <=> 2-Oxoglutarate (R13036, EC 1.1.-.-). Catalysed by (R)-2-hydroxyglutarate dehydrogenase: CH54_281.
- [Dihydrolipoyllysine-residue succinyltransferase] S-glutaryldihydrolipoyllysine => Glutaryl-CoA. Glutaryl-CoA + Enzyme N6-(dihydrolipoyl)lysine <=> CoA + [Dihydrolipoyllysine-residue succinyltransferase] S-glutaryldihydrolipoyllysine (R02571, EC 2.3.1.61). Catalysed by 2-oxoglutarate dehydrogenase E2 component (dihydrolipoamide succinyltransferase): sucB (CH54_1146).
- Enzyme N6-(dihydrolipoyl)lysine => Enzyme N6-(lipoyl)lysine. Enzyme N6-(dihydrolipoyl)lysine + NAD+ <=> Enzyme N6-(lipoyl)lysine + NADH + H+ (R07618, EC 1.8.1.4). Catalysed by dihydrolipoyl dehydrogenase: CH54_2708, lpdA (CH54_1754).
